Organism: Aspergillus taichungensis. Proteins placed by automatic annotation (unreviewed entries).

Sub-pathway: sulfite from sulfate
Step 1 of 3: sulfate adenylyltransferase (EC 2.7.7.4); adenylyl-sulfate kinase (EC 2.7.1.25). Genes: MET3 (BDW42DRAFT_83261, A0A2J5HXG0)
  sulfate + ATP + H(+) = adenosine 5'-phosphosulfate + diphosphate [RHEA:18133]
  adenosine 5'-phosphosulfate + ATP = 3'-phosphoadenylyl sulfate + ADP + H(+) [RHEA:24152]
Step 2 of 3: adenylyl-sulfate kinase (EC 2.7.1.25). Genes: BDW42DRAFT_164275 (A0A2J5I261)
  adenosine 5'-phosphosulfate + ATP = 3'-phosphoadenylyl sulfate + ADP + H(+) [RHEA:24152]

Pathway: hydrogen sulfide biosynthesis (sulfur metabolism) in Aspergillus taichungensis.
